Murein Biosynthesis in Planifilum fulgidum DSM 44945
Subsystem of EMBL GEMs Planifilum fulgidum DSM 44945, a genome-scale metabolic model of Planifilum fulgidum DSM 44945. It holds 12 reactions and 5 genes.
The model file names no subsystems; reactions are grouped by the subsystem or pathway that their identifiers have in BiGG, VMH, KEGG or MetaCyc, so a group may be only a fragment of its pathway.

1. Murein D,D-carboxypeptidase (murein5p3p) (periplasm), EC 3.4.16.4
   H2O + Two linked disacharide pentapeptide and tripeptide murein units (uncrosslinked, middle of chain) → D-Alanine + Two linked disacharide tetrapeptide and tripeptide murein units (uncrosslinked, middle of chain)  (periplasm)
   Genes: WP_092041121.1 or WP_092041317.1

2. Murein L,D-carboxypeptidase (murein4p3p) (periplasm), EC 3.4.17.13
   H2O + Two linked disacharide tetrapeptide and tripeptide murein units (uncrosslinked, middle of chain) → D-Alanine + Two linked disacharide tripeptide murein units (uncrosslinked, middle of chain)  (periplasm)

3. Murein polymerizing transglycosylase
   2 Undecaprenyl-diphospho-N-acetylmuramoyl-(N-acetylglucosamine)-L-ala-D-glu-meso-2,6-diaminopimeloyl-D-ala-D-ala [cytosol] → 2 H+ [cytosol] + 2 Undecaprenyl diphosphate [cytosol] + Two linked disacharide pentapeptide murein units (uncrosslinked, middle of chain) [periplasm]
   Genes: WP_092036137.1 or WP_092040900.1

4. Murein crosslinking transpeptidase 1A:(A2pm->D-ala) (periplasm)
   Two linked disacharide pentapeptide murein units (uncrosslinked, middle of chain) → D-Alanine + Two disacharide linked murein units, pentapeptide crosslinked tetrapeptide (A2pm->D-ala) (middle of chain)  (periplasm)
   Genes: WP_092035390.1

5. Murein D,D-carboxypeptidase (murein5px4p) (periplasm), EC 3.4.16.4
   H2O + Two disacharide linked murein units, pentapeptide crosslinked tetrapeptide (A2pm->D-ala) (middle of chain) → D-Alanine + Two disacharide linked murein units, tetrapeptide corsslinked tetrapeptide (A2pm->D-ala) (middle of chain)  (periplasm)
   Genes: WP_092041121.1 or WP_092041317.1

6. Murein crosslinking transpeptidase 1B:(A2pm->A2pm) (periplasm)
   Two linked disacharide pentapeptide murein units (uncrosslinked, middle of chain) → D-Alanyl-D-alanine + Two disacharide linked murein units, pentapeptide corsslinked tripeptide (A2pm->A2pm) (middle of chain)  (periplasm)
   Genes: WP_092035390.1

7. Murein D,D-carboxypeptidase (murein5p5p) (periplasm), EC 3.4.16.4
   H2O + Two linked disacharide pentapeptide murein units (uncrosslinked, middle of chain) → D-Alanine + Two linked disacharide pentapeptide and tetrapeptide murein units (uncrosslinked, middle of chain)  (periplasm)
   Genes: WP_092041121.1 or WP_092041317.1

8. Murein D,D-carboxypeptidase (murein5p4p) (periplasm), EC 3.4.16.4
   H2O + Two linked disacharide pentapeptide and tetrapeptide murein units (uncrosslinked, middle of chain) → D-Alanine + Two linked disacharide tetrapeptide murein units (uncrosslinked, middle of chain)  (periplasm)
   Genes: WP_092041121.1 or WP_092041317.1

9. Murein L,D-carboxypeptidase (murein4p4p) (periplasm), EC 3.4.17.13
   H2O + Two linked disacharide tetrapeptide murein units (uncrosslinked, middle of chain) → D-Alanine + Two linked disacharide tetrapeptide and tripeptide murein units (uncrosslinked, middle of chain)  (periplasm)

10. Murein polymerizing transglycosylase 2 (three linked units)
   Undecaprenyl-diphospho-N-acetylmuramoyl-(N-acetylglucosamine)-L-ala-D-glu-meso-2,6-diaminopimeloyl-D-ala-D-ala [cytosol] + Two linked disacharide pentapeptide murein units (uncrosslinked, middle of chain) [periplasm] → H+ [cytosol] + Undecaprenyl diphosphate [cytosol] + Three linked disacharide pentapeptide murein units (uncrosslinked, middle of chain) [periplasm]

11. Murein crosslinking transpeptidase 1A:(A2pm->D-ala) (periplasm)
   Three linked disacharide pentapeptide murein units (uncrosslinked, middle of chain) → 2 D-Alanine + Three disacharide linked murein units (pentapeptide crosslinked tetrapeptide (A2pm->D-ala) tetrapeptide corsslinked tetrapeptide (A2pm->D-ala)) (middle of chain)  (periplasm)
   Genes: WP_092035390.1

12. Murein D,D-carboxypeptidase (murein5px4px4p) (periplasm), EC 3.4.16.4
   H2O + Three disacharide linked murein units (pentapeptide crosslinked tetrapeptide (A2pm->D-ala) tetrapeptide corsslinked tetrapeptide (A2pm->D-ala)) (middle of chain) → D-Alanine + Three disacharide linked murein units (tetrapeptide crosslinked tetrapeptide (A2pm->D-ala) & tetrapeptide corsslinked tetrapeptide (A2pm->D-ala)) (middle of chain)  (periplasm)
   Genes: WP_092041121.1 or WP_092041317.1

Genes: WP_092035390.1, WP_092041121.1, WP_092041317.1, WP_092036137.1, WP_092040900.1